Organism: Homo sapiens
Evidence: text mining, prediction, high-throughput screens or automatic expansion of pathway diagrams; not curated as such by hand

Text-mined or predicted regulation:
- Transcription factors without a cited paper, each regulates transcription of [this gene product]: BACH2, MEF2B, TEAD2 [ReMap, DoRothEA confidence D]; CEBPA, CTCF, EGR1, ETS1, FOXA1, FOXP1, GATA3, HNF4A, PRDM14, SPI1, TFAP2C, TP53 [PAZAR, DoRothEA confidence D]

Target: LRRC2
Identifier: Q9BYS8
Protein name: Leucine-rich repeat-containing protein 2